Organism: Lampropedia cohaerens. Proteins placed by automatic annotation (unreviewed entries).

Sub-pathway: IMP from 5-formamido-1-(5-phospho-D-ribosyl)imidazole-4-carboxamide
Step 1 of 1: IMP cyclohydrolase (EC 3.5.4.10); phosphoribosylaminoimidazolecarboxamide formyltransferase (EC 2.1.2.3). Genes: purH (AAV94_05705, A0A0U1Q0U1)
  IMP + H2O = 5-formamido-1-(5-phospho-D-ribosyl)imidazole-4-carboxamide [RHEA:18445]
  (6R)-10-formyltetrahydrofolate + 5-amino-1-(5-phospho-beta-D-ribosyl)imidazole-4-carboxamide = 5-formamido-1-(5-phospho-D-ribosyl)imidazole-4-carboxamide + (6S)-5,6,7,8-tetrahydrofolate [RHEA:22192]

Sub-pathway: N(1)-(5-phospho-D-ribosyl)glycinamide from 5-phospho-alpha-D-ribose 1-diphosphate
Step 1 of 2: amidophosphoribosyltransferase (EC 2.4.2.14). Genes: purF (AAV94_12460, A0A0U1PXA9)
  5-phospho-beta-D-ribosylamine + L-glutamate + diphosphate = 5-phospho-alpha-D-ribose 1-diphosphate + L-glutamine + H2O [RHEA:14905]
Step 2 of 2: phosphoribosylamine--glycine ligase (EC 6.3.4.13). Genes: purD (AAV94_00900, A0A0U1Q2N1)
  5-phospho-beta-D-ribosylamine + glycine + ATP = N(1)-(5-phospho-beta-D-ribosyl)glycinamide + ADP + phosphate + H(+) [RHEA:17453]

Sub-pathway: N(2)-formyl-N(1)-(5-phospho-D-ribosyl)glycinamide from N(1)-(5-phospho-D-ribosyl)glycinamide (10-formyl THF route)
Step 1 of 1: phosphoribosylglycinamide formyltransferase 1 (EC 2.1.2.2). Genes: purN (AAV94_04740, A0A0U1Q180)
  N(1)-(5-phospho-beta-D-ribosyl)glycinamide + (6R)-10-formyltetrahydrofolate = N(2)-formyl-N(1)-(5-phospho-beta-D-ribosyl)glycinamide + (6S)-5,6,7,8-tetrahydrofolate + H(+) [RHEA:15053]

Sub-pathway: N(2)-formyl-N(1)-(5-phospho-D-ribosyl)glycinamide from N(1)-(5-phospho-D-ribosyl)glycinamide (formate route)
Step 1 of 1: phosphoribosylglycinamide formyltransferase 2 (EC 6.3.1.21). Genes: purT (AAV94_11775, A0A0U1PXB0)
  N(1)-(5-phospho-beta-D-ribosyl)glycinamide + formate + ATP = N(2)-formyl-N(1)-(5-phospho-beta-D-ribosyl)glycinamide + ADP + phosphate + H(+) [RHEA:24829]

Sub-pathway: 5-amino-1-(5-phospho-D-ribosyl)imidazole from N(2)-formyl-N(1)-(5-phospho-D-ribosyl)glycinamide
Step 1 of 2: phosphoribosylformylglycinamidine synthase (EC 6.3.5.3). Genes: purL (AAV94_06485, A0A0U1Q059)
  N(2)-formyl-N(1)-(5-phospho-beta-D-ribosyl)glycinamide + L-glutamine + ATP + H2O = 2-formamido-N(1)-(5-O-phospho-beta-D-ribosyl)acetamidine + L-glutamate + ADP + phosphate + H(+) [RHEA:17129]
Step 2 of 2: phosphoribosylformylglycinamidine cyclo-ligase (EC 6.3.3.1). Genes: purM (AAV94_07430, A0A0U1PZP5)
  2-formamido-N(1)-(5-O-phospho-beta-D-ribosyl)acetamidine + ATP = 5-amino-1-(5-phospho-beta-D-ribosyl)imidazole + ADP + phosphate + H(+) [RHEA:23032]

Sub-pathway: 5-amino-1-(5-phospho-D-ribosyl)imidazole-4-carboxylate from 5-amino-1-(5-phospho-D-ribosyl)imidazole (N5-CAIR route)
Step 1 of 2: 5-(carboxyamino)imidazole ribonucleotide synthase (EC 6.3.4.18). Genes: purK (AAV94_00985, A0A0U1Q2N8)
  5-amino-1-(5-phospho-beta-D-ribosyl)imidazole + hydrogencarbonate + ATP = 5-carboxyamino-1-(5-phospho-D-ribosyl)imidazole + ADP + phosphate + 2 H(+) [RHEA:19317]
Step 2 of 2: 5-(carboxyamino)imidazole ribonucleotide mutase (EC 5.4.99.18). Genes: purE (AAV94_00990, A0A0U1Q2R1)
  5-carboxyamino-1-(5-phospho-D-ribosyl)imidazole + H(+) = 5-amino-1-(5-phospho-D-ribosyl)imidazole-4-carboxylate [RHEA:13193]

Sub-pathway: 5-amino-1-(5-phospho-D-ribosyl)imidazole-4-carboxamide from 5-amino-1-(5-phospho-D-ribosyl)imidazole-4-carboxylate
Step 1 of 2: phosphoribosylaminoimidazolesuccinocarboxamide synthase (EC 6.3.2.6). Genes: purC (AAV94_01510, A0A0U1Q2X1)
  5-amino-1-(5-phospho-D-ribosyl)imidazole-4-carboxylate + L-aspartate + ATP = (2S)-2-[5-amino-1-(5-phospho-beta-D-ribosyl)imidazole-4-carboxamido]succinate + ADP + phosphate + 2 H(+) [RHEA:22628]
Step 2 of 2: adenylosuccinate lyase (EC 4.3.2.2). Genes: AAV94_01215 (A0A0U1Q2T1)
  N(6)-(1,2-dicarboxyethyl)-AMP = fumarate + AMP [RHEA:16853]
  (2S)-2-[5-amino-1-(5-phospho-beta-D-ribosyl)imidazole-4-carboxamido]succinate = 5-amino-1-(5-phospho-beta-D-ribosyl)imidazole-4-carboxamide + fumarate [RHEA:23920]

Sub-pathway: formate from 10-formyl-5,6,7,8-tetrahydrofolate
Step 1 of 1: formyltetrahydrofolate deformylase (EC 3.5.1.10). Genes: purU (AAV94_07775, A0A0U1PZZ7), purU (AAV94_02780, A0A0U1Q298)
  (6R)-10-formyltetrahydrofolate + H2O = (6S)-5,6,7,8-tetrahydrofolate + formate + H(+) [RHEA:19833]

Pathway: IMP biosynthesis via de novo pathway (purine metabolism) in Lampropedia cohaerens.
